# Staphylococcus aureus 628

Carbohydrate-active enzymes of this genome, by CAZy family (locus or protein name [GenBank protein]).
Taxonomy ID: 1280
Lineage: cellular organisms; Bacteria; Bacillati; Bacillota; Bacilli; Caryophanales; Staphylococcaceae; Staphylococcus
Glycoside Hydrolases (GH) in 14 proteins; GlycosylTransferases (GT) in 22 proteins; Polysaccharide Lyases (PL) in 1 proteins; Carbohydrate Esterases (CE) in 2 proteins; Carbohydrate-Binding Modules (CBM) in 6 proteins

GH1 (2): CGQ03_02219 (LacG) [AXJ67610.1]; CGQ03_00236 (BglA) [AXJ65707.1]
GH13 (2): CGQ03_00443 (TreA) [AXJ65911.1]; CGQ03_01422 (MalL) [AXJ66836.1]
GH32 (1): CGQ03_00880 (ScrB) [AXJ66335.1]
GH73 (5): CGQ03_02690 [AXJ68073.1]; CGQ03_01808 (Atl_2) [AXJ67219.1]; CGQ03_02331 (Atl_4) [AXJ67722.1]; CGQ03_01946 (Atl_3) [AXJ67355.1]; CGQ03_01164 (Atl_1) [AXJ66578.1]
GH170 (1): CGQ03_00159 [AXJ65630.1]
GHnc (3): CGQ03_02590 (IsaA) [AXJ67977.1]; CGQ03_02125 (SceD) [AXJ67524.1]; CGQ03_00950 (Mepm_1) [AXJ66405.1]
GT2 (5): CGQ03_00683 (CsbB) [AXJ66142.1]; CGQ03_02584 (CrtQ) [AXJ67971.1]; CGQ03_00228 (EpsJ) [AXJ65699.1]; CGQ03_02712 (IcaA) [AXJ68095.1]; CGQ03_00619 (TagX) [AXJ66078.1]
GT4 (8): CGQ03_00542 (Tage_2) [AXJ66001.1]; CGQ03_00099 (EpsD) [AXJ65570.1]; CGQ03_01471 (PimB) [AXJ66885.1]; CGQ03_02694 (Gtf1) [AXJ68077.1]; CGQ03_00130 [AXJ65601.1]; CGQ03_00052 (Tage_1) [AXJ65525.1]; CGQ03_00543 (Tage_3) [AXJ66002.1]; CGQ03_00127 [AXJ65598.1]
GT8 (1): CGQ03_02693 (Gtf2) [AXJ68076.1]
GT26 (1): CGQ03_00615 (TagA) [AXJ66074.1]
GT28 (2): CGQ03_01981 (UgtP) [AXJ67388.1]; CGQ03_01510 (MurG) [AXJ66924.1]
GT51 (3): CGQ03_01206 (MrcA) [AXJ66620.1]; CGQ03_01027 (MgT) [AXJ66482.1]; CGQ03_01479 (PonA) [AXJ66893.1]
GT119 (2): CGQ03_01886 (FtsW) [AXJ67297.1]; CGQ03_02114 (RodA) [AXJ67513.1]
PL8 (1): CGQ03_02231 (HylB) [AXJ67622.1]
CE4 (1): CGQ03_02714 (IcaB) [AXJ68097.1]
CE9 (1): CGQ03_00680 (NagA) [AXJ66139.1]
CBM50 (4): CGQ03_00081 (SpA) [AXJ65552.1]; CGQ03_01449 (EbpS) [AXJ66863.1]; CGQ03_01681 (Lytn_2) [AXJ67095.1]; CGQ03_00734 (Ssaa_1) [AXJ66193.1]
CBM50+CBM50 (1): CGQ03_00643 (Sle1_2) [AXJ66102.1]
CBM50+CBM50+CBM50 (1): CGQ03_00432 (Sle1_1) [AXJ65901.1]